Organism: Saccharum spontaneum
Source: MapMan bin assignment (PLAZA 5.0)

Synthase (8):
Sspon.06G0019940-2D, Sspon.01G0052050-1P, Sspon.01G0052050-1T, Sspon.01G0052050-1C, Sspon.06G0028350-1C, Sspon.01G0052050-3P, Sspon.01G0052050-2P, Sspon.06G0019940-1B

Synthase (4):
Sspon.04G0006320-1A, Sspon.04G0006320-4D, Sspon.04G0006320-3C, Sspon.04G0006320-2B

MapMan bin: Carbohydrate metabolism > nucleotide sugar biosynthesis > nucleotide rhamnose biosynthesis
Identifier: 3.13.6
Parent bin: Carbohydrate metabolism > nucleotide sugar biosynthesis
Child terms with annotated genes: Carbohydrate metabolism > nucleotide sugar biosynthesis > nucleotide rhamnose biosynthesis > UDP-L-rhamnose synthase (RHM) (8); Carbohydrate metabolism > nucleotide sugar biosynthesis > nucleotide rhamnose biosynthesis > dTDP-rhamnose synthase (NRS-ER) (4)
